Organism: Streptomyces antnestii. Proteins placed by automatic annotation (unreviewed entries).

Sub-pathway: FMN from riboflavin (ATP route)
Step 1 of 1: riboflavin kinase (EC 2.7.1.26); FAD synthase (EC 2.7.7.2). Genes: EOT10_21315 (A0A437PJR0)
  riboflavin + ATP = FMN + ADP + H(+) [RHEA:14357]
  FMN + ATP + H(+) = FAD + diphosphate [RHEA:17237]

Pathway: FMN biosynthesis (cofactor biosynthesis) in Streptomyces antnestii.
